Organism: Xiphophorus couchianus. Proteins placed by automatic annotation (unreviewed entries).

Sub-pathway: sulfite from sulfate
Step 2 of 3: adenylyl-sulfate kinase (EC 2.7.1.25). Genes: ENSXCOG00000010303.1 (A0A3B5LWB1)
  adenosine 5'-phosphosulfate + ATP = 3'-phosphoadenylyl sulfate + ADP + H(+) [RHEA:24152]

Pathway: hydrogen sulfide biosynthesis (sulfur metabolism) in Xiphophorus couchianus.
